Translation factors in Paraoerskovia sediminicola NBRC 108565

Genome GCF_030296575.1 (Actinomycetota); 10 of 21 orthologous groups present.

- TufA, Translation elongation factor EF-Tu, a GTPase (COG0050): QUE47_RS02440 (WP_286218418.1, 398 aa)
- Pth, Peptidyl-tRNA hydrolase (COG0193; EC 3.1.1.29): QUE47_RS09940 (WP_286217158.1, 198 aa)
- PrfA, Protein chain release factor RF1 (COG0216): QUE47_RS10970 (WP_286217322.1, 364 aa)
- Efp, Translation elongation factor P (EF-P)/translation initiation factor 5A (eIF-5A) (COG0231): QUE47_RS14405 (WP_286217846.1, 187 aa)
- Tsf, Translation elongation factor EF-Ts (COG0264): QUE47_RS15600 (WP_286218028.1, 279 aa)
- InfC, Translation initiation factor IF-3 (COG0290): QUE47_RS15005 (WP_286219537.1, 350 aa)
- FusA, Translation elongation factor EF-G, a GTPase (COG0480): QUE47_RS02445 (WP_286218419.1, 700 aa)
- InfB, Translation initiation factor IF-2, a GTPase (COG0532): QUE47_RS15505 (WP_286218012.1, 940 aa)
- PrfB, Protein chain release factor PrfB (COG1186): QUE47_RS00880 (WP_286218196.1, 372 aa), QUE47_RS05885 (WP_286218982.1, 142 aa)
- eRF1, Peptide chain release factor 1 (eRF1) (COG1503): QUE47_RS00120 (WP_286218066.1, 396 aa)
Not found in this genome: SUI1 (COG0023), InfA (COG0361), SUI2 (COG1093), GCD2 (COG1184), GCD7 (COG1601), TIF6 (COG1976), EFB1 (COG2092), SelB (COG3276), PrfC (COG4108), TEF1 (COG5256), GCD11 (COG5257)
